MapMan bin: Protein biosynthesis > mRNA quality control > NMD Nonsense-Mediated Decay > eRF1-eRF3 aberrant mRNA detection complex > component eRF1
Species: Calamus simplicifolius
Database: MapMan bin assignment (PLAZA 5.0)
Identifier: 17.3.2.1.1
Parent bin: Protein biosynthesis > mRNA quality control > NMD Nonsense-Mediated Decay > eRF1-eRF3 aberrant mRNA detection complex

Genes assigned to this bin (5):
CALSI_Maker00009112, CALSI_Maker00019390, CALSI_Maker00023545, CALSI_Maker00038848, CALSI_Maker00046635
